Lipoprotein biosynthesis (signal peptide cleavage) in Sinanaerobacter chloroacetimidivorans

Class: Protein modification. Proteins placed by automatic annotation (unreviewed entries).

Other members. Genes: lspA (KCX82_02765, A0A8J7VXC6)
